A KEGG organism pathway
Organism: Rubrobacter xylanophilus (Prokaryotes > Bacteria > Actinomycetota > Rubrobacter)
The steps and any description are KEGG's general ones. This genome's genes are matched to them by orthology.

[Genes]
Rxyl_1334: protein-export membrane protein SecD [K03072]
Rxyl_1335: protein translocase subunit secF [K03074]
Rxyl_2168: protein translocase subunit secE/sec61 gamma [K03073]
Rxyl_2002: protein translocase subunit secG [K03075]
Rxyl_2135: protein translocase subunit secY/sec61 alpha [K03076]
Rxyl_2322: 60 kDa inner membrane insertion protein [K03217]
Rxyl_3213: protein translocase subunit yidC [K03217]
Rxyl_1621: protein translocase subunit secA [K03070; EC 7.4.2.8]
Rxyl_1386: signal recognition particle-docking protein FtsY [K03110]
Rxyl_1387: signal recognition particle subunit FFH/SRP54 (srp54) [K03106; EC 3.6.5.4]
Rxyl_1025: sec-independent translocation protein mttA/Hcf106 [K03116]
Rxyl_1969: twin-arginine translocation protein, TatA/E family [K03116]
Rxyl_1987: sec-independent translocation protein mttA/Hcf106 [K03117]
Rxyl_1968: Sec-independent protein translocase TatC [K03118]

This pathway is Bacterial secretion system - Rubrobacter xylanophilus.
KEGG pathway rxy03070
Class: Environmental Information Processing > Membrane transport
